MapMan bin: Protein modification > glycosylation > N-linked glycosylation > complex N-glycan maturation > N-acetylglucosamine transferase (GnT-I)
Species: Cardamine hirsuta
Database: MapMan bin assignment (PLAZA 5.0)
Identifier: 18.1.1.6.5
Parent bin: Protein modification > glycosylation > N-linked glycosylation > complex N-glycan maturation

Genes assigned to this bin (1):
- CARHR294030
